DNA strand Elongation

Organism: Amborella trichopoda
Source: Plant Reactome R-ATR-9675823; GO: DNA strand elongation involved in DNA replication (GO:0006271)

Inferred computationally, by protein orthology, from the curated rice pathway; names of forms and residue numbers follow that pathway's proteins.

Part of: Synthesis of DNA
Contains the pathways:
- Lagging strand synthesis
- Leading strand synthesis

Members (sub-pathways included) (14): AMTR_s00004p00160120, EMB1968, EMB2775, EMB2813, ICU2, LOC18436873, LOC18437798, LOC18445106, LOC18446530, POLA2, POLD2, POLD3, POLD4, RFC2